Receptor: ProT3
Organism: Arabidopsis thaliana

Ligands in cell-cell communication lists:
- AT2G19050: listed by PlantPhoneDB; from STRING